pyrimidine deoxyribonucleotides dephosphorylation

Organism: Citrullus lanatus subsp. vulgaris cv. Charleston Gray
Source: WatermelonCyc enzyme list, placed on PMN pathways by enzyme name (computationally predicted pathway/genome database)

Reactions in order:
1. 5-hydroxy-CTP + H2O => 5-hydroxy-CMP + diphosphate + H+ (EC 3.6.1; RXN-14188)
   no enzyme is linked to this step in the database
2. dUTP + H2O => H+ + dUMP + diphosphate (EC 3.6.1.23, 3.6.1.9; DUTP-PYROP-RXN)
   enzyme: dUTP diphosphatase, encoded by CLCG08G015180
3. dCTP + H2O => H+ + dCMP + diphosphate (EC 3.6.1.9, 3.6.1.12, 3.6.1.65; DCTP-PYROPHOSPHATASE-RXN)
   enzyme: dCTP pyrophosphohydrolase, encoded by CLCG06G015900, CLCG07G015510, CLCG05G004240, CLCG09G008270

Genes (5): CLCG08G015180, CLCG06G015900, CLCG07G015510, CLCG05G004240, CLCG09G008270

Identifier: PWY-7206
Pathway class: Metabolic Clusters; Pyrimidine Deoxyribonucleoside Degradation
Evidence in the reference record: experimental
